Glycerophospholipid metabolism in Henningerozyma blattae (part 3 of 8)
Subsystem of ecModel_batch_improved (Yeast-Species-GEMs, ec_Tetrapisispora_blattae_GEM), a genome-scale metabolic model of Henningerozyma blattae. It holds 962 reactions and 43 genes.

254. PS decarboxylase (1-16:1, 2-18:1), mitochondrial membrane (No1)
   H+ [mitochondrial membrane] + phosphatidyl-L-serine (1-16:1, 2-18:1) [mitochondrial membrane] + 0.0052083 prot_I2GXS6 [cytoplasm] → carbon dioxide [mitochondrial membrane] + phosphatidylethanolamine (1-16:1, 2-18:1) [mitochondrial membrane]
   Genes: I2GXS6_TETBL

255. PS decarboxylase (1-18:0, 2-18:1), mitochondrial membrane (No1)
   H+ [mitochondrial membrane] + phosphatidyl-L-serine (1-18:0, 2-18:1) [mitochondrial membrane] + 0.0052083 prot_I2GXS6 [cytoplasm] → carbon dioxide [mitochondrial membrane] + phosphatidylethanolamine (1-18:0, 2-18:1) [mitochondrial membrane]
   Genes: I2GXS6_TETBL

256. PS decarboxylase (1-18:1, 2-18:1), mitochondrial membrane (No1)
   H+ [mitochondrial membrane] + phosphatidyl-L-serine (1-18:1, 2-18:1) [mitochondrial membrane] + 0.0052083 prot_I2GXS6 [cytoplasm] → carbon dioxide [mitochondrial membrane] + phosphatidylethanolamine (1-18:1, 2-18:1) [mitochondrial membrane]
   Genes: I2GXS6_TETBL

257. PS decarboxylase (1-16:0, 2-16:1), Golgi membrane (No1)
   phosphatidyl-L-serine (1-16:0, 2-16:1) [Golgi membrane] + H+ [Golgi membrane] + 0.0052083 prot_I2H804 [cytoplasm] → carbon dioxide [Golgi membrane] + phosphatidylethanolamine (1-16:0, 2-16:1) [Golgi membrane]
   Genes: I2H804_TETBL

258. PS decarboxylase (1-16:1, 2-16:1), Golgi membrane (No1)
   H+ [Golgi membrane] + phosphatidyl-L-serine (1-16:1, 2-16:1) [Golgi membrane] + 0.0052083 prot_I2H804 [cytoplasm] → carbon dioxide [Golgi membrane] + phosphatidylethanolamine (1-16:1, 2-16:1) [Golgi membrane]
   Genes: I2H804_TETBL

259. PS decarboxylase (1-18:0, 2-16:1), Golgi membrane (No1)
   H+ [Golgi membrane] + phosphatidyl-L-serine (1-18:0, 2-16:1) [Golgi membrane] + 0.0052083 prot_I2H804 [cytoplasm] → carbon dioxide [Golgi membrane] + phosphatidylethanolamine (1-18:0, 2-16:1) [Golgi membrane]
   Genes: I2H804_TETBL

260. PS decarboxylase (1-18:1, 2-16:1), Golgi membrane (No1)
   H+ [Golgi membrane] + phosphatidyl-L-serine (1-18:1, 2-16:1) [Golgi membrane] + 0.0052083 prot_I2H804 [cytoplasm] → carbon dioxide [Golgi membrane] + phosphatidylethanolamine (1-18:1, 2-16:1) [Golgi membrane]
   Genes: I2H804_TETBL

261. PS decarboxylase (1-16:0, 2-18:1), Golgi membrane (No1)
   H+ [Golgi membrane] + phosphatidyl-L-serine (1-16:0, 2-18:1) [Golgi membrane] + 0.0052083 prot_I2H804 [cytoplasm] → carbon dioxide [Golgi membrane] + phosphatidylethanolamine (1-16:0, 2-18:1) [Golgi membrane]
   Genes: I2H804_TETBL

262. PS decarboxylase (1-16:1, 2-18:1), Golgi membrane (No1)
   H+ [Golgi membrane] + phosphatidyl-L-serine (1-16:1, 2-18:1) [Golgi membrane] + 0.0052083 prot_I2H804 [cytoplasm] → carbon dioxide [Golgi membrane] + phosphatidylethanolamine (1-16:1, 2-18:1) [Golgi membrane]
   Genes: I2H804_TETBL

263. PS decarboxylase (1-18:0, 2-18:1), Golgi membrane (No1)
   H+ [Golgi membrane] + phosphatidyl-L-serine (1-18:0, 2-18:1) [Golgi membrane] + 0.0052083 prot_I2H804 [cytoplasm] → carbon dioxide [Golgi membrane] + phosphatidylethanolamine (1-18:0, 2-18:1) [Golgi membrane]
   Genes: I2H804_TETBL

264. PS decarboxylase (1-18:1, 2-18:1), Golgi membrane (No1)
   H+ [Golgi membrane] + phosphatidyl-L-serine (1-18:1, 2-18:1) [Golgi membrane] + 0.0052083 prot_I2H804 [cytoplasm] → carbon dioxide [Golgi membrane] + phosphatidylethanolamine (1-18:1, 2-18:1) [Golgi membrane]
   Genes: I2H804_TETBL

265. PS decarboxylase (1-16:0, 2-16:1), vacuolar membrane (No1)
   phosphatidyl-L-serine (1-16:0, 2-16:1) [vacuolar membrane] + H+ [vacuolar membrane] + 0.0052083 prot_I2H804 [cytoplasm] → carbon dioxide [vacuolar membrane] + phosphatidylethanolamine (1-16:0, 2-16:1) [vacuolar membrane]
   Genes: I2H804_TETBL

266. PS decarboxylase (1-16:1, 2-16:1), vacuolar membrane (No1)
   H+ [vacuolar membrane] + phosphatidyl-L-serine (1-16:1, 2-16:1) [vacuolar membrane] + 0.0052083 prot_I2H804 [cytoplasm] → carbon dioxide [vacuolar membrane] + phosphatidylethanolamine (1-16:1, 2-16:1) [vacuolar membrane]
   Genes: I2H804_TETBL

267. PS decarboxylase (1-18:0, 2-16:1), vacuolar membrane (No1)
   H+ [vacuolar membrane] + phosphatidyl-L-serine (1-18:0, 2-16:1) [vacuolar membrane] + 0.0052083 prot_I2H804 [cytoplasm] → carbon dioxide [vacuolar membrane] + phosphatidylethanolamine (1-18:0, 2-16:1) [vacuolar membrane]
   Genes: I2H804_TETBL

268. PS decarboxylase (1-18:1, 2-16:1), vacuolar membrane (No1)
   H+ [vacuolar membrane] + phosphatidyl-L-serine (1-18:1, 2-16:1) [vacuolar membrane] + 0.0052083 prot_I2H804 [cytoplasm] → carbon dioxide [vacuolar membrane] + phosphatidylethanolamine (1-18:1, 2-16:1) [vacuolar membrane]
   Genes: I2H804_TETBL

269. PS decarboxylase (1-16:0, 2-18:1), vacuolar membrane (No1)
   H+ [vacuolar membrane] + phosphatidyl-L-serine (1-16:0, 2-18:1) [vacuolar membrane] + 0.0052083 prot_I2H804 [cytoplasm] → carbon dioxide [vacuolar membrane] + phosphatidylethanolamine (1-16:0, 2-18:1) [vacuolar membrane]
   Genes: I2H804_TETBL

270. PS decarboxylase (1-16:1, 2-18:1), vacuolar membrane (No1)
   H+ [vacuolar membrane] + phosphatidyl-L-serine (1-16:1, 2-18:1) [vacuolar membrane] + 0.0052083 prot_I2H804 [cytoplasm] → carbon dioxide [vacuolar membrane] + phosphatidylethanolamine (1-16:1, 2-18:1) [vacuolar membrane]
   Genes: I2H804_TETBL

271. PS decarboxylase (1-18:0, 2-18:1), vacuolar membrane (No1)
   H+ [vacuolar membrane] + phosphatidyl-L-serine (1-18:0, 2-18:1) [vacuolar membrane] + 0.0052083 prot_I2H804 [cytoplasm] → carbon dioxide [vacuolar membrane] + phosphatidylethanolamine (1-18:0, 2-18:1) [vacuolar membrane]
   Genes: I2H804_TETBL

272. PS decarboxylase (1-18:1, 2-18:1), vacuolar membrane (No1)
   H+ [vacuolar membrane] + phosphatidyl-L-serine (1-18:1, 2-18:1) [vacuolar membrane] + 0.0052083 prot_I2H804 [cytoplasm] → carbon dioxide [vacuolar membrane] + phosphatidylethanolamine (1-18:1, 2-18:1) [vacuolar membrane]
   Genes: I2H804_TETBL

273. PC phospholipase B (1-16:0, 2-16:1), cell envelope (arm)
   phosphatidylcholine (1-16:0, 2-16:1) + H2O → pmet_r_3034  (cell envelope)
   Genes: I2H4R0_TETBL or I2GXP7_TETBL or I2GYY6_TETBL

274. PC phospholipase B (1-16:0, 2-16:1), cell envelope (No1)
   pmet_r_3034 [cell envelope] + 1.4065e-07 prot_I2H4R0 [cytoplasm] → H+ [cell envelope] + 1-acylglycerophosphocholine (16:0) [cell envelope] + palmitoleate [cell envelope]
   Genes: I2H4R0_TETBL

275. LPC phospholipase B (16:0), cell envelope (arm)
   H2O + 1-acylglycerophosphocholine (16:0) → pmet_r_3042  (cell envelope)
   Genes: I2H4R0_TETBL or I2GXP7_TETBL or I2GYY6_TETBL

276. LPC phospholipase B (16:0), cell envelope (No1)
   1.4065e-07 prot_I2H4R0 [cytoplasm] + pmet_r_3042 [cell envelope] → H+ [cell envelope] + sn-glycero-3-phosphocholine [cell envelope] + palmitate [cell envelope]
   Genes: I2H4R0_TETBL

277. LPC phospholipase B (16:0), cell envelope (No2)
   1.4065e-07 prot_I2GXP7 [cytoplasm] + pmet_r_3042 [cell envelope] → H+ [cell envelope] + sn-glycero-3-phosphocholine [cell envelope] + palmitate [cell envelope]
   Genes: I2GXP7_TETBL

278. LPC phospholipase B (16:0), cell envelope (No3)
   1.4065e-07 prot_I2GYY6 [cytoplasm] + pmet_r_3042 [cell envelope] → H+ [cell envelope] + sn-glycero-3-phosphocholine [cell envelope] + palmitate [cell envelope]
   Genes: I2GYY6_TETBL

279. PC phospholipase B (1-16:0, 2-16:1), cell envelope (No2)
   pmet_r_3034 [cell envelope] + 1.4065e-07 prot_I2GXP7 [cytoplasm] → H+ [cell envelope] + 1-acylglycerophosphocholine (16:0) [cell envelope] + palmitoleate [cell envelope]
   Genes: I2GXP7_TETBL

280. PC phospholipase B (1-16:0, 2-16:1), cell envelope (No3)
   pmet_r_3034 [cell envelope] + 1.4065e-07 prot_I2GYY6 [cytoplasm] → H+ [cell envelope] + 1-acylglycerophosphocholine (16:0) [cell envelope] + palmitoleate [cell envelope]
   Genes: I2GYY6_TETBL

281. PC phospholipase B (1-16:1, 2-16:1), cell envelope (arm)
   H2O + phosphatidylcholine (1-16:1, 2-16:1) → pmet_r_3035  (cell envelope)
   Genes: I2H4R0_TETBL or I2GXP7_TETBL or I2GYY6_TETBL

282. PC phospholipase B (1-16:1, 2-16:1), cell envelope (No1)
   1.4065e-07 prot_I2H4R0 [cytoplasm] + pmet_r_3035 [cell envelope] → H+ [cell envelope] + palmitoleate [cell envelope] + 1-acylglycerophosphocholine (16:1) [cell envelope]
   Genes: I2H4R0_TETBL

283. LPC phospholipase B (16:1), cell envelope (arm)
   H2O + 1-acylglycerophosphocholine (16:1) → pmet_r_3043  (cell envelope)
   Genes: I2H4R0_TETBL or I2GXP7_TETBL or I2GYY6_TETBL

284. LPC phospholipase B (16:1), cell envelope (No1)
   1.4065e-07 prot_I2H4R0 [cytoplasm] + pmet_r_3043 [cell envelope] → H+ [cell envelope] + sn-glycero-3-phosphocholine [cell envelope] + palmitoleate [cell envelope]
   Genes: I2H4R0_TETBL

285. LPC phospholipase B (16:1), cell envelope (No2)
   1.4065e-07 prot_I2GXP7 [cytoplasm] + pmet_r_3043 [cell envelope] → H+ [cell envelope] + sn-glycero-3-phosphocholine [cell envelope] + palmitoleate [cell envelope]
   Genes: I2GXP7_TETBL

286. LPC phospholipase B (16:1), cell envelope (No3)
   1.4065e-07 prot_I2GYY6 [cytoplasm] + pmet_r_3043 [cell envelope] → H+ [cell envelope] + sn-glycero-3-phosphocholine [cell envelope] + palmitoleate [cell envelope]
   Genes: I2GYY6_TETBL

287. PC phospholipase B (1-16:1, 2-16:1), cell envelope (No2)
   1.4065e-07 prot_I2GXP7 [cytoplasm] + pmet_r_3035 [cell envelope] → H+ [cell envelope] + palmitoleate [cell envelope] + 1-acylglycerophosphocholine (16:1) [cell envelope]
   Genes: I2GXP7_TETBL

288. PC phospholipase B (1-16:1, 2-16:1), cell envelope (No3)
   1.4065e-07 prot_I2GYY6 [cytoplasm] + pmet_r_3035 [cell envelope] → H+ [cell envelope] + palmitoleate [cell envelope] + 1-acylglycerophosphocholine (16:1) [cell envelope]
   Genes: I2GYY6_TETBL

289. PC phospholipase B (1-18:0, 2-16:1), cell envelope (arm)
   H2O + phosphatidylcholine (1-18:0, 2-16:1) → pmet_r_3036  (cell envelope)
   Genes: I2H4R0_TETBL or I2GXP7_TETBL or I2GYY6_TETBL

290. PC phospholipase B (1-18:0, 2-16:1), cell envelope (No1)
   1.4065e-07 prot_I2H4R0 [cytoplasm] + pmet_r_3036 [cell envelope] → H+ [cell envelope] + palmitoleate [cell envelope] + 1-acylglycerophosphocholine (18:0) [cell envelope]
   Genes: I2H4R0_TETBL

291. LPC phospholipase B (18:0), cell envelope (arm)
   H2O + 1-acylglycerophosphocholine (18:0) → pmet_r_3044  (cell envelope)
   Genes: I2H4R0_TETBL or I2GXP7_TETBL or I2GYY6_TETBL

292. LPC phospholipase B (18:0), cell envelope (No1)
   1.4065e-07 prot_I2H4R0 [cytoplasm] + pmet_r_3044 [cell envelope] → H+ [cell envelope] + sn-glycero-3-phosphocholine [cell envelope] + stearate [cell envelope]
   Genes: I2H4R0_TETBL

293. LPC phospholipase B (18:0), cell envelope (No2)
   1.4065e-07 prot_I2GXP7 [cytoplasm] + pmet_r_3044 [cell envelope] → H+ [cell envelope] + sn-glycero-3-phosphocholine [cell envelope] + stearate [cell envelope]
   Genes: I2GXP7_TETBL

294. LPC phospholipase B (18:0), cell envelope (No3)
   1.4065e-07 prot_I2GYY6 [cytoplasm] + pmet_r_3044 [cell envelope] → H+ [cell envelope] + sn-glycero-3-phosphocholine [cell envelope] + stearate [cell envelope]
   Genes: I2GYY6_TETBL

295. PC phospholipase B (1-18:0, 2-16:1), cell envelope (No2)
   1.4065e-07 prot_I2GXP7 [cytoplasm] + pmet_r_3036 [cell envelope] → H+ [cell envelope] + palmitoleate [cell envelope] + 1-acylglycerophosphocholine (18:0) [cell envelope]
   Genes: I2GXP7_TETBL

296. PC phospholipase B (1-18:0, 2-16:1), cell envelope (No3)
   1.4065e-07 prot_I2GYY6 [cytoplasm] + pmet_r_3036 [cell envelope] → H+ [cell envelope] + palmitoleate [cell envelope] + 1-acylglycerophosphocholine (18:0) [cell envelope]
   Genes: I2GYY6_TETBL

297. PC phospholipase B (1-18:1, 2-16:1), cell envelope (arm)
   H2O + phosphatidylcholine (1-18:1, 2-16:1) → pmet_r_3037  (cell envelope)
   Genes: I2H4R0_TETBL or I2GXP7_TETBL or I2GYY6_TETBL

298. PC phospholipase B (1-18:1, 2-16:1), cell envelope (No1)
   1.4065e-07 prot_I2H4R0 [cytoplasm] + pmet_r_3037 [cell envelope] → H+ [cell envelope] + palmitoleate [cell envelope] + 1-acylglycerophosphocholine (18:1) [cell envelope]
   Genes: I2H4R0_TETBL

299. LPC phospholipase B (18:1), cell envelope (arm)
   H2O + 1-acylglycerophosphocholine (18:1) → pmet_r_3045  (cell envelope)
   Genes: I2H4R0_TETBL or I2GXP7_TETBL or I2GYY6_TETBL

300. LPC phospholipase B (18:1), cell envelope (No1)
   1.4065e-07 prot_I2H4R0 [cytoplasm] + pmet_r_3045 [cell envelope] → H+ [cell envelope] + sn-glycero-3-phosphocholine [cell envelope] + oleate [cell envelope]
   Genes: I2H4R0_TETBL

301. LPC phospholipase B (18:1), cell envelope (No2)
   1.4065e-07 prot_I2GXP7 [cytoplasm] + pmet_r_3045 [cell envelope] → H+ [cell envelope] + sn-glycero-3-phosphocholine [cell envelope] + oleate [cell envelope]
   Genes: I2GXP7_TETBL

302. LPC phospholipase B (18:1), cell envelope (No3)
   1.4065e-07 prot_I2GYY6 [cytoplasm] + pmet_r_3045 [cell envelope] → H+ [cell envelope] + sn-glycero-3-phosphocholine [cell envelope] + oleate [cell envelope]
   Genes: I2GYY6_TETBL

303. PC phospholipase B (1-18:1, 2-16:1), cell envelope (No2)
   1.4065e-07 prot_I2GXP7 [cytoplasm] + pmet_r_3037 [cell envelope] → H+ [cell envelope] + palmitoleate [cell envelope] + 1-acylglycerophosphocholine (18:1) [cell envelope]
   Genes: I2GXP7_TETBL

304. PC phospholipase B (1-18:1, 2-16:1), cell envelope (No3)
   1.4065e-07 prot_I2GYY6 [cytoplasm] + pmet_r_3037 [cell envelope] → H+ [cell envelope] + palmitoleate [cell envelope] + 1-acylglycerophosphocholine (18:1) [cell envelope]
   Genes: I2GYY6_TETBL

305. PC phospholipase B (1-16:0, 2-18:1), cell envelope (arm)
   H2O + phosphatidylcholine (1-16:0, 2-18:1) → pmet_r_3038  (cell envelope)
   Genes: I2H4R0_TETBL or I2GXP7_TETBL or I2GYY6_TETBL

306. PC phospholipase B (1-16:0, 2-18:1), cell envelope (No1)
   1.4065e-07 prot_I2H4R0 [cytoplasm] + pmet_r_3038 [cell envelope] → H+ [cell envelope] + 1-acylglycerophosphocholine (16:0) [cell envelope] + oleate [cell envelope]
   Genes: I2H4R0_TETBL

307. PC phospholipase B (1-16:0, 2-18:1), cell envelope (No2)
   1.4065e-07 prot_I2GXP7 [cytoplasm] + pmet_r_3038 [cell envelope] → H+ [cell envelope] + 1-acylglycerophosphocholine (16:0) [cell envelope] + oleate [cell envelope]
   Genes: I2GXP7_TETBL

308. PC phospholipase B (1-16:0, 2-18:1), cell envelope (No3)
   1.4065e-07 prot_I2GYY6 [cytoplasm] + pmet_r_3038 [cell envelope] → H+ [cell envelope] + 1-acylglycerophosphocholine (16:0) [cell envelope] + oleate [cell envelope]
   Genes: I2GYY6_TETBL

309. PC phospholipase B (1-16:1, 2-18:1), cell envelope (arm)
   H2O + phosphatidylcholine (1-16:1, 2-18:1) → pmet_r_3039  (cell envelope)
   Genes: I2H4R0_TETBL or I2GXP7_TETBL or I2GYY6_TETBL

310. PC phospholipase B (1-16:1, 2-18:1), cell envelope (No1)
   1.4065e-07 prot_I2H4R0 [cytoplasm] + pmet_r_3039 [cell envelope] → H+ [cell envelope] + 1-acylglycerophosphocholine (16:1) [cell envelope] + oleate [cell envelope]
   Genes: I2H4R0_TETBL

311. PC phospholipase B (1-16:1, 2-18:1), cell envelope (No2)
   1.4065e-07 prot_I2GXP7 [cytoplasm] + pmet_r_3039 [cell envelope] → H+ [cell envelope] + 1-acylglycerophosphocholine (16:1) [cell envelope] + oleate [cell envelope]
   Genes: I2GXP7_TETBL

312. PC phospholipase B (1-16:1, 2-18:1), cell envelope (No3)
   1.4065e-07 prot_I2GYY6 [cytoplasm] + pmet_r_3039 [cell envelope] → H+ [cell envelope] + 1-acylglycerophosphocholine (16:1) [cell envelope] + oleate [cell envelope]
   Genes: I2GYY6_TETBL

313. PC phospholipase B (1-18:0, 2-18:1), cell envelope (arm)
   H2O + phosphatidylcholine (1-18:0, 2-18:1) → pmet_r_3040  (cell envelope)
   Genes: I2H4R0_TETBL or I2GXP7_TETBL or I2GYY6_TETBL

314. PC phospholipase B (1-18:0, 2-18:1), cell envelope (No1)
   1.4065e-07 prot_I2H4R0 [cytoplasm] + pmet_r_3040 [cell envelope] → H+ [cell envelope] + 1-acylglycerophosphocholine (18:0) [cell envelope] + oleate [cell envelope]
   Genes: I2H4R0_TETBL

315. PC phospholipase B (1-18:0, 2-18:1), cell envelope (No2)
   1.4065e-07 prot_I2GXP7 [cytoplasm] + pmet_r_3040 [cell envelope] → H+ [cell envelope] + 1-acylglycerophosphocholine (18:0) [cell envelope] + oleate [cell envelope]
   Genes: I2GXP7_TETBL

316. PC phospholipase B (1-18:0, 2-18:1), cell envelope (No3)
   1.4065e-07 prot_I2GYY6 [cytoplasm] + pmet_r_3040 [cell envelope] → H+ [cell envelope] + 1-acylglycerophosphocholine (18:0) [cell envelope] + oleate [cell envelope]
   Genes: I2GYY6_TETBL

317. PC phospholipase B (1-18:1, 2-18:1), cell envelope (arm)
   H2O + phosphatidylcholine (1-18:1, 2-18:1) → pmet_r_3041  (cell envelope)
   Genes: I2H4R0_TETBL or I2GXP7_TETBL or I2GYY6_TETBL

318. PC phospholipase B (1-18:1, 2-18:1), cell envelope (No1)
   1.4065e-07 prot_I2H4R0 [cytoplasm] + pmet_r_3041 [cell envelope] → H+ [cell envelope] + 1-acylglycerophosphocholine (18:1) [cell envelope] + oleate [cell envelope]
   Genes: I2H4R0_TETBL

319. PC phospholipase B (1-18:1, 2-18:1), cell envelope (No2)
   1.4065e-07 prot_I2GXP7 [cytoplasm] + pmet_r_3041 [cell envelope] → H+ [cell envelope] + 1-acylglycerophosphocholine (18:1) [cell envelope] + oleate [cell envelope]
   Genes: I2GXP7_TETBL

320. PC phospholipase B (1-18:1, 2-18:1), cell envelope (No3)
   1.4065e-07 prot_I2GYY6 [cytoplasm] + pmet_r_3041 [cell envelope] → H+ [cell envelope] + 1-acylglycerophosphocholine (18:1) [cell envelope] + oleate [cell envelope]
   Genes: I2GYY6_TETBL

321. PE phospholipase B (1-16:0, 2-16:1), cell envelope (arm)
   H2O + phosphatidylethanolamine (1-16:0, 2-16:1) → pmet_r_3046  (cell envelope)
   Genes: I2H4R0_TETBL or I2GXP7_TETBL or I2GYY6_TETBL

322. PE phospholipase B (1-16:0, 2-16:1), cell envelope (No1)
   1.4065e-07 prot_I2H4R0 [cytoplasm] + pmet_r_3046 [cell envelope] → H+ [cell envelope] + palmitoleate [cell envelope] + 1-acylglycerophosphoethanolamine (16:0) [cell envelope]
   Genes: I2H4R0_TETBL

323. LPE phospholipase B (16:0), cell envelope (arm)
   H2O + 1-acylglycerophosphoethanolamine (16:0) → pmet_r_3054  (cell envelope)
   Genes: I2H4R0_TETBL or I2GXP7_TETBL or I2GYY6_TETBL

324. LPE phospholipase B (16:0), cell envelope (No1)
   1.4065e-07 prot_I2H4R0 [cytoplasm] + pmet_r_3054 [cell envelope] → H+ [cell envelope] + palmitate [cell envelope] + sn-glycero-3-phosphoethanolamine [cell envelope]
   Genes: I2H4R0_TETBL

325. LPE phospholipase B (16:0), cell envelope (No2)
   1.4065e-07 prot_I2GXP7 [cytoplasm] + pmet_r_3054 [cell envelope] → H+ [cell envelope] + palmitate [cell envelope] + sn-glycero-3-phosphoethanolamine [cell envelope]
   Genes: I2GXP7_TETBL

326. LPE phospholipase B (16:0), cell envelope (No3)
   1.4065e-07 prot_I2GYY6 [cytoplasm] + pmet_r_3054 [cell envelope] → H+ [cell envelope] + palmitate [cell envelope] + sn-glycero-3-phosphoethanolamine [cell envelope]
   Genes: I2GYY6_TETBL

327. PE phospholipase B (1-16:0, 2-16:1), cell envelope (No2)
   1.4065e-07 prot_I2GXP7 [cytoplasm] + pmet_r_3046 [cell envelope] → H+ [cell envelope] + palmitoleate [cell envelope] + 1-acylglycerophosphoethanolamine (16:0) [cell envelope]
   Genes: I2GXP7_TETBL

328. PE phospholipase B (1-16:0, 2-16:1), cell envelope (No3)
   1.4065e-07 prot_I2GYY6 [cytoplasm] + pmet_r_3046 [cell envelope] → H+ [cell envelope] + palmitoleate [cell envelope] + 1-acylglycerophosphoethanolamine (16:0) [cell envelope]
   Genes: I2GYY6_TETBL

329. PE phospholipase B (1-16:1, 2-16:1), cell envelope (arm)
   H2O + phosphatidylethanolamine (1-16:1, 2-16:1) → pmet_r_3047  (cell envelope)
   Genes: I2H4R0_TETBL or I2GXP7_TETBL or I2GYY6_TETBL

330. PE phospholipase B (1-16:1, 2-16:1), cell envelope (No1)
   1.4065e-07 prot_I2H4R0 [cytoplasm] + pmet_r_3047 [cell envelope] → H+ [cell envelope] + palmitoleate [cell envelope] + 1-acylglycerophosphoethanolamine (16:1) [cell envelope]
   Genes: I2H4R0_TETBL

331. LPE phospholipase B (16:1), cell envelope (arm)
   H2O + 1-acylglycerophosphoethanolamine (16:1) → pmet_r_3055  (cell envelope)
   Genes: I2H4R0_TETBL or I2GXP7_TETBL or I2GYY6_TETBL

332. LPE phospholipase B (16:1), cell envelope (No1)
   1.4065e-07 prot_I2H4R0 [cytoplasm] + pmet_r_3055 [cell envelope] → H+ [cell envelope] + palmitoleate [cell envelope] + sn-glycero-3-phosphoethanolamine [cell envelope]
   Genes: I2H4R0_TETBL

333. LPE phospholipase B (16:1), cell envelope (No2)
   1.4065e-07 prot_I2GXP7 [cytoplasm] + pmet_r_3055 [cell envelope] → H+ [cell envelope] + palmitoleate [cell envelope] + sn-glycero-3-phosphoethanolamine [cell envelope]
   Genes: I2GXP7_TETBL

334. LPE phospholipase B (16:1), cell envelope (No3)
   1.4065e-07 prot_I2GYY6 [cytoplasm] + pmet_r_3055 [cell envelope] → H+ [cell envelope] + palmitoleate [cell envelope] + sn-glycero-3-phosphoethanolamine [cell envelope]
   Genes: I2GYY6_TETBL

335. PE phospholipase B (1-16:1, 2-16:1), cell envelope (No2)
   1.4065e-07 prot_I2GXP7 [cytoplasm] + pmet_r_3047 [cell envelope] → H+ [cell envelope] + palmitoleate [cell envelope] + 1-acylglycerophosphoethanolamine (16:1) [cell envelope]
   Genes: I2GXP7_TETBL

336. PE phospholipase B (1-16:1, 2-16:1), cell envelope (No3)
   1.4065e-07 prot_I2GYY6 [cytoplasm] + pmet_r_3047 [cell envelope] → H+ [cell envelope] + palmitoleate [cell envelope] + 1-acylglycerophosphoethanolamine (16:1) [cell envelope]
   Genes: I2GYY6_TETBL

337. PE phospholipase B (1-18:0, 2-16:1), cell envelope (arm)
   H2O + phosphatidylethanolamine (1-18:0, 2-16:1) → pmet_r_3048  (cell envelope)
   Genes: I2H4R0_TETBL or I2GXP7_TETBL or I2GYY6_TETBL

338. PE phospholipase B (1-18:0, 2-16:1), cell envelope (No1)
   1.4065e-07 prot_I2H4R0 [cytoplasm] + pmet_r_3048 [cell envelope] → H+ [cell envelope] + palmitoleate [cell envelope] + 1-acylglycerophosphoethanolamine (18:0) [cell envelope]
   Genes: I2H4R0_TETBL

339. LPE phospholipase B (18:0), cell envelope (arm)
   H2O + 1-acylglycerophosphoethanolamine (18:0) → pmet_r_3056  (cell envelope)
   Genes: I2H4R0_TETBL or I2GXP7_TETBL or I2GYY6_TETBL

340. LPE phospholipase B (18:0), cell envelope (No1)
   1.4065e-07 prot_I2H4R0 [cytoplasm] + pmet_r_3056 [cell envelope] → H+ [cell envelope] + stearate [cell envelope] + sn-glycero-3-phosphoethanolamine [cell envelope]
   Genes: I2H4R0_TETBL

341. LPE phospholipase B (18:0), cell envelope (No2)
   1.4065e-07 prot_I2GXP7 [cytoplasm] + pmet_r_3056 [cell envelope] → H+ [cell envelope] + stearate [cell envelope] + sn-glycero-3-phosphoethanolamine [cell envelope]
   Genes: I2GXP7_TETBL

342. LPE phospholipase B (18:0), cell envelope (No3)
   1.4065e-07 prot_I2GYY6 [cytoplasm] + pmet_r_3056 [cell envelope] → H+ [cell envelope] + stearate [cell envelope] + sn-glycero-3-phosphoethanolamine [cell envelope]
   Genes: I2GYY6_TETBL

343. PE phospholipase B (1-18:0, 2-16:1), cell envelope (No2)
   1.4065e-07 prot_I2GXP7 [cytoplasm] + pmet_r_3048 [cell envelope] → H+ [cell envelope] + palmitoleate [cell envelope] + 1-acylglycerophosphoethanolamine (18:0) [cell envelope]
   Genes: I2GXP7_TETBL

344. PE phospholipase B (1-18:0, 2-16:1), cell envelope (No3)
   1.4065e-07 prot_I2GYY6 [cytoplasm] + pmet_r_3048 [cell envelope] → H+ [cell envelope] + palmitoleate [cell envelope] + 1-acylglycerophosphoethanolamine (18:0) [cell envelope]
   Genes: I2GYY6_TETBL

345. PE phospholipase B (1-18:1, 2-16:1), cell envelope (arm)
   H2O + phosphatidylethanolamine (1-18:1, 2-16:1) → pmet_r_3049  (cell envelope)
   Genes: I2H4R0_TETBL or I2GXP7_TETBL or I2GYY6_TETBL

346. PE phospholipase B (1-18:1, 2-16:1), cell envelope (No1)
   1.4065e-07 prot_I2H4R0 [cytoplasm] + pmet_r_3049 [cell envelope] → H+ [cell envelope] + palmitoleate [cell envelope] + 1-acylglycerophosphoethanolamine (18:1) [cell envelope]
   Genes: I2H4R0_TETBL

347. LPE phospholipase B (18:1), cell envelope (arm)
   H2O + 1-acylglycerophosphoethanolamine (18:1) → pmet_r_3057  (cell envelope)
   Genes: I2H4R0_TETBL or I2GXP7_TETBL or I2GYY6_TETBL

348. LPE phospholipase B (18:1), cell envelope (No1)
   1.4065e-07 prot_I2H4R0 [cytoplasm] + pmet_r_3057 [cell envelope] → H+ [cell envelope] + oleate [cell envelope] + sn-glycero-3-phosphoethanolamine [cell envelope]
   Genes: I2H4R0_TETBL

349. LPE phospholipase B (18:1), cell envelope (No2)
   1.4065e-07 prot_I2GXP7 [cytoplasm] + pmet_r_3057 [cell envelope] → H+ [cell envelope] + oleate [cell envelope] + sn-glycero-3-phosphoethanolamine [cell envelope]
   Genes: I2GXP7_TETBL

350. LPE phospholipase B (18:1), cell envelope (No3)
   1.4065e-07 prot_I2GYY6 [cytoplasm] + pmet_r_3057 [cell envelope] → H+ [cell envelope] + oleate [cell envelope] + sn-glycero-3-phosphoethanolamine [cell envelope]
   Genes: I2GYY6_TETBL

351. PE phospholipase B (1-18:1, 2-16:1), cell envelope (No2)
   1.4065e-07 prot_I2GXP7 [cytoplasm] + pmet_r_3049 [cell envelope] → H+ [cell envelope] + palmitoleate [cell envelope] + 1-acylglycerophosphoethanolamine (18:1) [cell envelope]
   Genes: I2GXP7_TETBL

352. PE phospholipase B (1-18:1, 2-16:1), cell envelope (No3)
   1.4065e-07 prot_I2GYY6 [cytoplasm] + pmet_r_3049 [cell envelope] → H+ [cell envelope] + palmitoleate [cell envelope] + 1-acylglycerophosphoethanolamine (18:1) [cell envelope]
   Genes: I2GYY6_TETBL

353. PE phospholipase B (1-16:0, 2-18:1), cell envelope (arm)
   H2O + phosphatidylethanolamine (1-16:0, 2-18:1) → pmet_r_3050  (cell envelope)
   Genes: I2H4R0_TETBL or I2GXP7_TETBL or I2GYY6_TETBL

354. PE phospholipase B (1-16:0, 2-18:1), cell envelope (No1)
   1.4065e-07 prot_I2H4R0 [cytoplasm] + pmet_r_3050 [cell envelope] → H+ [cell envelope] + oleate [cell envelope] + 1-acylglycerophosphoethanolamine (16:0) [cell envelope]
   Genes: I2H4R0_TETBL

355. PE phospholipase B (1-16:0, 2-18:1), cell envelope (No2)
   1.4065e-07 prot_I2GXP7 [cytoplasm] + pmet_r_3050 [cell envelope] → H+ [cell envelope] + oleate [cell envelope] + 1-acylglycerophosphoethanolamine (16:0) [cell envelope]
   Genes: I2GXP7_TETBL

356. PE phospholipase B (1-16:0, 2-18:1), cell envelope (No3)
   1.4065e-07 prot_I2GYY6 [cytoplasm] + pmet_r_3050 [cell envelope] → H+ [cell envelope] + oleate [cell envelope] + 1-acylglycerophosphoethanolamine (16:0) [cell envelope]
   Genes: I2GYY6_TETBL

357. PE phospholipase B (1-16:1, 2-18:1), cell envelope (arm)
   H2O + phosphatidylethanolamine (1-16:1, 2-18:1) → pmet_r_3051  (cell envelope)
   Genes: I2H4R0_TETBL or I2GXP7_TETBL or I2GYY6_TETBL

358. PE phospholipase B (1-16:1, 2-18:1), cell envelope (No1)
   1.4065e-07 prot_I2H4R0 [cytoplasm] + pmet_r_3051 [cell envelope] → H+ [cell envelope] + oleate [cell envelope] + 1-acylglycerophosphoethanolamine (16:1) [cell envelope]
   Genes: I2H4R0_TETBL

359. PE phospholipase B (1-16:1, 2-18:1), cell envelope (No2)
   1.4065e-07 prot_I2GXP7 [cytoplasm] + pmet_r_3051 [cell envelope] → H+ [cell envelope] + oleate [cell envelope] + 1-acylglycerophosphoethanolamine (16:1) [cell envelope]
   Genes: I2GXP7_TETBL

360. PE phospholipase B (1-16:1, 2-18:1), cell envelope (No3)
   1.4065e-07 prot_I2GYY6 [cytoplasm] + pmet_r_3051 [cell envelope] → H+ [cell envelope] + oleate [cell envelope] + 1-acylglycerophosphoethanolamine (16:1) [cell envelope]
   Genes: I2GYY6_TETBL

361. PE phospholipase B (1-18:0, 2-18:1), cell envelope (arm)
   H2O + phosphatidylethanolamine (1-18:0, 2-18:1) → pmet_r_3052  (cell envelope)
   Genes: I2H4R0_TETBL or I2GXP7_TETBL or I2GYY6_TETBL

362. PE phospholipase B (1-18:0, 2-18:1), cell envelope (No1)
   1.4065e-07 prot_I2H4R0 [cytoplasm] + pmet_r_3052 [cell envelope] → H+ [cell envelope] + oleate [cell envelope] + 1-acylglycerophosphoethanolamine (18:0) [cell envelope]
   Genes: I2H4R0_TETBL

363. PE phospholipase B (1-18:0, 2-18:1), cell envelope (No2)
   1.4065e-07 prot_I2GXP7 [cytoplasm] + pmet_r_3052 [cell envelope] → H+ [cell envelope] + oleate [cell envelope] + 1-acylglycerophosphoethanolamine (18:0) [cell envelope]
   Genes: I2GXP7_TETBL

364. PE phospholipase B (1-18:0, 2-18:1), cell envelope (No3)
   1.4065e-07 prot_I2GYY6 [cytoplasm] + pmet_r_3052 [cell envelope] → H+ [cell envelope] + oleate [cell envelope] + 1-acylglycerophosphoethanolamine (18:0) [cell envelope]
   Genes: I2GYY6_TETBL

365. PE phospholipase B (1-18:1, 2-18:1), cell envelope (arm)
   H2O + phosphatidylethanolamine (1-18:1, 2-18:1) → pmet_r_3053  (cell envelope)
   Genes: I2H4R0_TETBL or I2GXP7_TETBL or I2GYY6_TETBL

366. PE phospholipase B (1-18:1, 2-18:1), cell envelope (No1)
   1.4065e-07 prot_I2H4R0 [cytoplasm] + pmet_r_3053 [cell envelope] → H+ [cell envelope] + oleate [cell envelope] + 1-acylglycerophosphoethanolamine (18:1) [cell envelope]
   Genes: I2H4R0_TETBL

367. PE phospholipase B (1-18:1, 2-18:1), cell envelope (No2)
   1.4065e-07 prot_I2GXP7 [cytoplasm] + pmet_r_3053 [cell envelope] → H+ [cell envelope] + oleate [cell envelope] + 1-acylglycerophosphoethanolamine (18:1) [cell envelope]
   Genes: I2GXP7_TETBL

368. PE phospholipase B (1-18:1, 2-18:1), cell envelope (No3)
   1.4065e-07 prot_I2GYY6 [cytoplasm] + pmet_r_3053 [cell envelope] → H+ [cell envelope] + oleate [cell envelope] + 1-acylglycerophosphoethanolamine (18:1) [cell envelope]
   Genes: I2GYY6_TETBL

369. PS phospholipase B (1-16:0, 2-16:1), cell envelope (arm)
   H2O + phosphatidyl-L-serine (1-16:0, 2-16:1) → pmet_r_3058  (cell envelope)
   Genes: I2H4R0_TETBL or I2GXP7_TETBL or I2GYY6_TETBL

370. PS phospholipase B (1-16:0, 2-16:1), cell envelope (No1)
   1.4065e-07 prot_I2H4R0 [cytoplasm] + pmet_r_3058 [cell envelope] → H+ [cell envelope] + palmitoleate [cell envelope] + 1-acylglycerophosphoserine (16:0) [cell envelope]
   Genes: I2H4R0_TETBL

371. LPS phospholipase B (16:0), cell envelope (arm)
   H2O + 1-acylglycerophosphoserine (16:0) → pmet_r_3066  (cell envelope)
   Genes: I2H4R0_TETBL or I2GXP7_TETBL or I2GYY6_TETBL

372. LPS phospholipase B (16:0), cell envelope (No1)
   1.4065e-07 prot_I2H4R0 [cytoplasm] + pmet_r_3066 [cell envelope] → H+ [cell envelope] + palmitate [cell envelope] + sn-glycero-3-phosphoserine [cell envelope]
   Genes: I2H4R0_TETBL

373. LPS phospholipase B (16:0), cell envelope (No2)
   1.4065e-07 prot_I2GXP7 [cytoplasm] + pmet_r_3066 [cell envelope] → H+ [cell envelope] + palmitate [cell envelope] + sn-glycero-3-phosphoserine [cell envelope]
   Genes: I2GXP7_TETBL

374. LPS phospholipase B (16:0), cell envelope (No3)
   1.4065e-07 prot_I2GYY6 [cytoplasm] + pmet_r_3066 [cell envelope] → H+ [cell envelope] + palmitate [cell envelope] + sn-glycero-3-phosphoserine [cell envelope]
   Genes: I2GYY6_TETBL

375. PS phospholipase B (1-16:0, 2-16:1), cell envelope (No2)
   1.4065e-07 prot_I2GXP7 [cytoplasm] + pmet_r_3058 [cell envelope] → H+ [cell envelope] + palmitoleate [cell envelope] + 1-acylglycerophosphoserine (16:0) [cell envelope]
   Genes: I2GXP7_TETBL

376. PS phospholipase B (1-16:0, 2-16:1), cell envelope (No3)
   1.4065e-07 prot_I2GYY6 [cytoplasm] + pmet_r_3058 [cell envelope] → H+ [cell envelope] + palmitoleate [cell envelope] + 1-acylglycerophosphoserine (16:0) [cell envelope]
   Genes: I2GYY6_TETBL

377. PS phospholipase B (1-16:1, 2-16:1), cell envelope (arm)
   H2O + phosphatidyl-L-serine (1-16:1, 2-16:1) → pmet_r_3059  (cell envelope)
   Genes: I2H4R0_TETBL or I2GXP7_TETBL or I2GYY6_TETBL

378. PS phospholipase B (1-16:1, 2-16:1), cell envelope (No1)
   1.4065e-07 prot_I2H4R0 [cytoplasm] + pmet_r_3059 [cell envelope] → H+ [cell envelope] + palmitoleate [cell envelope] + 1-acylglycerophosphoserine (16:1) [cell envelope]
   Genes: I2H4R0_TETBL

379. LPS phospholipase B (16:1), cell envelope (arm)
   H2O + 1-acylglycerophosphoserine (16:1) → pmet_r_3067  (cell envelope)
   Genes: I2H4R0_TETBL or I2GXP7_TETBL or I2GYY6_TETBL

380. LPS phospholipase B (16:1), cell envelope (No1)
   1.4065e-07 prot_I2H4R0 [cytoplasm] + pmet_r_3067 [cell envelope] → H+ [cell envelope] + palmitoleate [cell envelope] + sn-glycero-3-phosphoserine [cell envelope]
   Genes: I2H4R0_TETBL

381. LPS phospholipase B (16:1), cell envelope (No2)
   1.4065e-07 prot_I2GXP7 [cytoplasm] + pmet_r_3067 [cell envelope] → H+ [cell envelope] + palmitoleate [cell envelope] + sn-glycero-3-phosphoserine [cell envelope]
   Genes: I2GXP7_TETBL

382. LPS phospholipase B (16:1), cell envelope (No3)
   1.4065e-07 prot_I2GYY6 [cytoplasm] + pmet_r_3067 [cell envelope] → H+ [cell envelope] + palmitoleate [cell envelope] + sn-glycero-3-phosphoserine [cell envelope]
   Genes: I2GYY6_TETBL

383. PS phospholipase B (1-16:1, 2-16:1), cell envelope (No2)
   1.4065e-07 prot_I2GXP7 [cytoplasm] + pmet_r_3059 [cell envelope] → H+ [cell envelope] + palmitoleate [cell envelope] + 1-acylglycerophosphoserine (16:1) [cell envelope]
   Genes: I2GXP7_TETBL

384. PS phospholipase B (1-16:1, 2-16:1), cell envelope (No3)
   1.4065e-07 prot_I2GYY6 [cytoplasm] + pmet_r_3059 [cell envelope] → H+ [cell envelope] + palmitoleate [cell envelope] + 1-acylglycerophosphoserine (16:1) [cell envelope]
   Genes: I2GYY6_TETBL

385. PS phospholipase B (1-18:0, 2-16:1), cell envelope (arm)
   H2O + phosphatidyl-L-serine (1-18:0, 2-16:1) → pmet_r_3060  (cell envelope)
   Genes: I2H4R0_TETBL or I2GXP7_TETBL or I2GYY6_TETBL

386. PS phospholipase B (1-18:0, 2-16:1), cell envelope (No1)
   1.4065e-07 prot_I2H4R0 [cytoplasm] + pmet_r_3060 [cell envelope] → H+ [cell envelope] + palmitoleate [cell envelope] + 1-acylglycerophosphoserine (18:0) [cell envelope]
   Genes: I2H4R0_TETBL

387. LPS phospholipase B (18:0), cell envelope (arm)
   H2O + 1-acylglycerophosphoserine (18:0) → pmet_r_3068  (cell envelope)
   Genes: I2H4R0_TETBL or I2GXP7_TETBL or I2GYY6_TETBL

388. LPS phospholipase B (18:0), cell envelope (No1)
   1.4065e-07 prot_I2H4R0 [cytoplasm] + pmet_r_3068 [cell envelope] → H+ [cell envelope] + stearate [cell envelope] + sn-glycero-3-phosphoserine [cell envelope]
   Genes: I2H4R0_TETBL

389. LPS phospholipase B (18:0), cell envelope (No2)
   1.4065e-07 prot_I2GXP7 [cytoplasm] + pmet_r_3068 [cell envelope] → H+ [cell envelope] + stearate [cell envelope] + sn-glycero-3-phosphoserine [cell envelope]
   Genes: I2GXP7_TETBL

390. LPS phospholipase B (18:0), cell envelope (No3)
   1.4065e-07 prot_I2GYY6 [cytoplasm] + pmet_r_3068 [cell envelope] → H+ [cell envelope] + stearate [cell envelope] + sn-glycero-3-phosphoserine [cell envelope]
   Genes: I2GYY6_TETBL

391. PS phospholipase B (1-18:0, 2-16:1), cell envelope (No2)
   1.4065e-07 prot_I2GXP7 [cytoplasm] + pmet_r_3060 [cell envelope] → H+ [cell envelope] + palmitoleate [cell envelope] + 1-acylglycerophosphoserine (18:0) [cell envelope]
   Genes: I2GXP7_TETBL

392. PS phospholipase B (1-18:0, 2-16:1), cell envelope (No3)
   1.4065e-07 prot_I2GYY6 [cytoplasm] + pmet_r_3060 [cell envelope] → H+ [cell envelope] + palmitoleate [cell envelope] + 1-acylglycerophosphoserine (18:0) [cell envelope]
   Genes: I2GYY6_TETBL

393. PS phospholipase B (1-18:1, 2-16:1), cell envelope (arm)
   H2O + phosphatidyl-L-serine (1-18:1, 2-16:1) → pmet_r_3061  (cell envelope)
   Genes: I2H4R0_TETBL or I2GXP7_TETBL or I2GYY6_TETBL

394. PS phospholipase B (1-18:1, 2-16:1), cell envelope (No1)
   1.4065e-07 prot_I2H4R0 [cytoplasm] + pmet_r_3061 [cell envelope] → H+ [cell envelope] + palmitoleate [cell envelope] + 1-acylglycerophosphoserine (18:1) [cell envelope]
   Genes: I2H4R0_TETBL

395. LPS phospholipase B (18:1), cell envelope (arm)
   H2O + 1-acylglycerophosphoserine (18:1) → pmet_r_3069  (cell envelope)
   Genes: I2H4R0_TETBL or I2GXP7_TETBL or I2GYY6_TETBL

396. LPS phospholipase B (18:1), cell envelope (No1)
   1.4065e-07 prot_I2H4R0 [cytoplasm] + pmet_r_3069 [cell envelope] → H+ [cell envelope] + oleate [cell envelope] + sn-glycero-3-phosphoserine [cell envelope]
   Genes: I2H4R0_TETBL

397. LPS phospholipase B (18:1), cell envelope (No2)
   1.4065e-07 prot_I2GXP7 [cytoplasm] + pmet_r_3069 [cell envelope] → H+ [cell envelope] + oleate [cell envelope] + sn-glycero-3-phosphoserine [cell envelope]
   Genes: I2GXP7_TETBL

398. LPS phospholipase B (18:1), cell envelope (No3)
   1.4065e-07 prot_I2GYY6 [cytoplasm] + pmet_r_3069 [cell envelope] → H+ [cell envelope] + oleate [cell envelope] + sn-glycero-3-phosphoserine [cell envelope]
   Genes: I2GYY6_TETBL

399. PS phospholipase B (1-18:1, 2-16:1), cell envelope (No2)
   1.4065e-07 prot_I2GXP7 [cytoplasm] + pmet_r_3061 [cell envelope] → H+ [cell envelope] + palmitoleate [cell envelope] + 1-acylglycerophosphoserine (18:1) [cell envelope]
   Genes: I2GXP7_TETBL

400. PS phospholipase B (1-18:1, 2-16:1), cell envelope (No3)
   1.4065e-07 prot_I2GYY6 [cytoplasm] + pmet_r_3061 [cell envelope] → H+ [cell envelope] + palmitoleate [cell envelope] + 1-acylglycerophosphoserine (18:1) [cell envelope]
   Genes: I2GYY6_TETBL

401. PS phospholipase B (1-16:0, 2-18:1), cell envelope (arm)
   H2O + phosphatidyl-L-serine (1-16:0, 2-18:1) → pmet_r_3062  (cell envelope)
   Genes: I2H4R0_TETBL or I2GXP7_TETBL or I2GYY6_TETBL

402. PS phospholipase B (1-16:0, 2-18:1), cell envelope (No1)
   1.4065e-07 prot_I2H4R0 [cytoplasm] + pmet_r_3062 [cell envelope] → H+ [cell envelope] + oleate [cell envelope] + 1-acylglycerophosphoserine (16:0) [cell envelope]
   Genes: I2H4R0_TETBL